# Cell cycle organisation > mitosis and meiosis > chromatin condensation > condensin II complex > component CAP-G2

Organism: Durio zibethinus
Source: MapMan bin assignment (PLAZA 5.0)

Genes assigned to this bin (1):
- Duzib147G0272

Identifier: 13.3.1.3.2
Parent bin: Cell cycle organisation > mitosis and meiosis > chromatin condensation > condensin II complex
